DTTP biosynthesis in Leucobacter chromiiresistens

Class: Pyrimidine metabolism. Proteins placed by automatic annotation (unreviewed entries).

Member: thymidylate synthase (EC 2.1.1.45). Genes: thyA (NS354_03230, A0A147EQK9)
  dUMP + (6R)-5,10-methylene-5,6,7,8-tetrahydrofolate = 7,8-dihydrofolate + dTMP [RHEA:12104]
